# Monobactam biosynthesis - Rhodocytophaga rosea
KEGG pathway rhoz00261
Organism: Rhodocytophaga rosea (Prokaryotes > Bacteria > Bacteroidota > Rhodocytophaga)
Derived from the reference map by orthology, which does not show that the pathway is active here.
Class: Metabolism > Biosynthesis of other secondary metabolites

Reactions
  L-Aspartate => 4-Phospho-L-aspartate. ATP + L-Aspartate <=> ADP + 4-Phospho-L-aspartate (R00480, EC 2.7.2.4). Catalysed by aspartate kinase: GXP67_05010, GXP67_21905; bifunctional aspartokinase / homoserine dehydrogenase 1: thrA (GXP67_32330).
  Sulfate => Adenylyl sulfate. ATP + Sulfate <=> Diphosphate + Adenylyl sulfate (R00529, EC 2.7.7.4). Catalysed by sulfate adenylyltransferase subunit 1: cysN (GXP67_29445); sulfate adenylyltransferase subunit 2: cysD (GXP67_18225).
  Pyruvate + L-Aspartate 4-semialdehyde => (2S,4S)-4-Hydroxy-2,3,4,5-tetrahydrodipicolinate. L-Aspartate 4-semialdehyde + Pyruvate <=> (2S,4S)-4-Hydroxy-2,3,4,5-tetrahydrodipicolinate + H2O (R10147, EC 4.3.3.7). Catalysed by 4-hydroxy-tetrahydrodipicolinate synthase: GXP67_03605, GXP67_13340.
  (2S,4S)-4-Hydroxy-2,3,4,5-tetrahydrodipicolinate => 2,3,4,5-Tetrahydrodipicolinate. 2,3,4,5-Tetrahydrodipicolinate + NAD+ + H2O <=> (2S,4S)-4-Hydroxy-2,3,4,5-tetrahydrodipicolinate + NADH + H+ (R04198, EC 1.17.1.8). Catalysed by 4-hydroxy-tetrahydrodipicolinate reductase: dapB (GXP67_02450).
  (2S,4S)-4-Hydroxy-2,3,4,5-tetrahydrodipicolinate => 2,3,4,5-Tetrahydrodipicolinate. 2,3,4,5-Tetrahydrodipicolinate + NADP+ + H2O <=> (2S,4S)-4-Hydroxy-2,3,4,5-tetrahydrodipicolinate + NADPH + H+ (R04199, EC 1.17.1.8). Catalysed by 4-hydroxy-tetrahydrodipicolinate reductase: dapB.

Other genes on the map
  GXP67_09565: aspartate-semialdehyde dehydrogenase [K00133; EC 1.2.1.11]
